Organism: Glaesserella australis. Proteins placed by automatic annotation (unreviewed entries).

Sub-pathway: (S)-tetrahydrodipicolinate from L-aspartate
Step 1 of 4: aspartate kinase (EC 2.7.2.4). Genes: C5N92_01840 (A0A328C054)
  L-aspartate + ATP = 4-phospho-L-aspartate + ADP [RHEA:23776]
Step 1 of 4: aspartate kinase (EC 2.7.2.4); homoserine dehydrogenase (EC 1.1.1.3). Genes: C5N92_00920 (A0A328C1E5)
  L-aspartate + ATP = 4-phospho-L-aspartate + ADP [RHEA:23776]
  L-homoserine + NADP(+) = L-aspartate 4-semialdehyde + NADPH + H(+) [RHEA:15761]
  L-homoserine + NAD(+) = L-aspartate 4-semialdehyde + NADH + H(+) [RHEA:15757]
Step 2 of 4: aspartate-semialdehyde dehydrogenase (EC 1.2.1.11). Genes: asd (C5N92_05775, A0A328BXH9)
  L-aspartate 4-semialdehyde + phosphate + NADP(+) = 4-phospho-L-aspartate + NADPH + H(+) [RHEA:24284]
Step 3 of 4: 4-hydroxy-tetrahydrodipicolinate synthase (EC 4.3.3.7). Genes: dapA (C5N92_01995, A0A328C2M4)
  L-aspartate 4-semialdehyde + pyruvate = (2S,4S)-4-hydroxy-2,3,4,5-tetrahydrodipicolinate + H2O + H(+) [RHEA:34171]
Step 4 of 4: 4-hydroxy-tetrahydrodipicolinate reductase (EC 1.17.1.8). Genes: dapB (C5N92_01730, A0A328C036)
  (S)-2,3,4,5-tetrahydrodipicolinate + NAD(+) + H2O = (2S,4S)-4-hydroxy-2,3,4,5-tetrahydrodipicolinate + NADH + H(+) [RHEA:35323]
  (S)-2,3,4,5-tetrahydrodipicolinate + NADP(+) + H2O = (2S,4S)-4-hydroxy-2,3,4,5-tetrahydrodipicolinate + NADPH + H(+) [RHEA:35331]

Sub-pathway: LL-2,6-diaminopimelate from (S)-tetrahydrodipicolinate (succinylase route)
Step 1 of 3: 2,3,4,5-tetrahydropyridine-2,6-dicarboxylate N-succinyltransferase (EC 2.3.1.117). Genes: dapD (C5N92_06070, A0A328C2G6)
  (S)-2,3,4,5-tetrahydrodipicolinate + succinyl-CoA + H2O = (S)-2-succinylamino-6-oxoheptanedioate + CoA [RHEA:17325]
Step 3 of 3: succinyl-diaminopimelate desuccinylase (EC 3.5.1.18). Genes: dapE (C5N92_09685, A0A328BVM0)
  N-succinyl-(2S,6S)-2,6-diaminopimelate + H2O = (2S,6S)-2,6-diaminopimelate + succinate [RHEA:22608]

Sub-pathway: DL-2,6-diaminopimelate from LL-2,6-diaminopimelate
Step 1 of 1: diaminopimelate epimerase (EC 5.1.1.7). Genes: dapF (C5N92_00130, A0A328C231)
  (2S,6S)-2,6-diaminopimelate = meso-2,6-diaminopimelate [RHEA:15393]

Sub-pathway: L-lysine from DL-2,6-diaminopimelate
Step 1 of 1: diaminopimelate decarboxylase (EC 4.1.1.20). Genes: lysA (C5N92_00070, A0A328C220)
  meso-2,6-diaminopimelate + H(+) = L-lysine + CO2 [RHEA:15101]

Pathway: L-lysine biosynthesis via DAP pathway (amino-acid biosynthesis) in Glaesserella australis.
